Organism: Lolium perenne
Source: MapMan bin assignment (PLAZA 5.0)

Genes assigned to this bin (3):
- V3.Lp_chr4_0G17048
- V3.Lp_chr3_0G19104
- V3.Lp_chr3_0G18836

MapMan bin: Chromatin organisation > post-translational histone modification > PRC1 bifunctional histone ubiquitination and methylation reader complex > core components > modification writer component RING1
Identifier: 12.3.6.1.2
Parent bin: Chromatin organisation > post-translational histone modification > PRC1 bifunctional histone ubiquitination and methylation reader complex > core components
